AMP biosynthesis via de novo pathway in Caldithrix abyssi DSM 13497

Class: Purine metabolism. Proteins placed by automatic annotation (unreviewed entries).

Sub-pathway: AMP from IMP
Step 1 of 2: adenylosuccinate synthase (EC 6.3.4.4). Genes: purA (Calab_0375, H1XQD3)
  IMP + L-aspartate + GTP = N(6)-(1,2-dicarboxyethyl)-AMP + GDP + phosphate + 2 H(+) [RHEA:15753]
Step 2 of 2: adenylosuccinate lyase (EC 4.3.2.2). Genes: Calab_0367 (H1XQC5)
  (2S)-2-[5-amino-1-(5-phospho-beta-D-ribosyl)imidazole-4-carboxamido]succinate = 5-amino-1-(5-phospho-beta-D-ribosyl)imidazole-4-carboxamide + fumarate [RHEA:23920]
  N(6)-(1,2-dicarboxyethyl)-AMP = fumarate + AMP [RHEA:16853]
